Organism: Hordeum vulgare subsp. vulgare
Source: BarleyCyc enzyme list, placed on PMN pathways by enzyme name (computationally predicted pathway/genome database)

Steps:
1. acrolein + NADPH + H+ <=> allyl alcohol + NADP+ (EC 1.1.1.54)
   no enzyme is linked to this step in the database
2. acrolein + NADPH + H+ => 1-propanal + NADP+ (EC 1.3.1)
   enzyme: acrolein reductase, encoded by HORVU.MOREX.r3.3HG0289340
3. H+ + methylglyoxal + NADPH => hydroxyacetone + NADP+ (EC 1.1.1.21)
   enzyme: methylglyoxal reductase, encoded by HORVU.MOREX.r3.5HG0510360, HORVU.MOREX.r3.7HG0659400, HORVU.MOREX.r3.1HG0018800, HORVU.MOREX.r3.1HG0084700, HORVU.MOREX.r3.3HG0225490, HORVU.MOREX.r3.2HG0111130
4. (Z)-3-hexanal + NADPH + H+ => (Z)-hex-3-en-ol + NADP+ (EC 1.1.1)
   enzyme: cis-3-hexenal reducatase, encoded by HORVU.MOREX.r3.5HG0510360, HORVU.MOREX.r3.7HG0659400, HORVU.MOREX.r3.1HG0018800, HORVU.MOREX.r3.1HG0084700, HORVU.MOREX.r3.3HG0225490
5. (E)-2-hexenal + NADPH + H+ => (E)-2-hexenol + NADP+ (EC 1.1.1.2)
   enzyme: trans-2-hexenal reductase, encoded by HORVU.MOREX.r3.5HG0510360, HORVU.MOREX.r3.7HG0659400, HORVU.MOREX.r3.1HG0018800, HORVU.MOREX.r3.1HG0084700, HORVU.MOREX.r3.3HG0225490, HORVU.MOREX.r3.2HG0111130
6. (E)-2-pentenal + NADPH + H+ => (E)-2-pentenol + NADP+ (EC 1.1.1)
   enzyme: trans-2-pentenal reductase, encoded by HORVU.MOREX.r3.5HG0510360, HORVU.MOREX.r3.7HG0659400, HORVU.MOREX.r3.1HG0018800, HORVU.MOREX.r3.1HG0084700, HORVU.MOREX.r3.3HG0225490, HORVU.MOREX.r3.2HG0111130
7. trans-4-hexen-3-one + NADPH + H+ => hexan-3-one + NADP+ (EC 1.3.1)
   enzyme: trans-4-hexen-3-one reductase, encoded by HORVU.MOREX.r3.3HG0289340
8. pent-1-en-3-one + NADPH + H+ => 1-pentan-3-one + NADP+ (EC 1.3.1)
   enzyme: 1-penten-3-one reductase, encoded by HORVU.MOREX.r3.3HG0289340
9. but-1-en-3-one + NADPH + H+ => butan-2-one + NADP+ (EC 1.3.1)
   enzyme: but-1-en-3-one reductase, encoded by HORVU.MOREX.r3.3HG0289340
10. (Z)-but-2-enal + NADPH + H+ => 1-butanal + NADP+ (EC 1.3.1)
   enzyme: crotonaldehyde redutase, encoded by HORVU.MOREX.r3.3HG0289340

Genes (7): HORVU.MOREX.r3.3HG0289340, HORVU.MOREX.r3.5HG0510360, HORVU.MOREX.r3.7HG0659400, HORVU.MOREX.r3.1HG0018800, HORVU.MOREX.r3.1HG0084700, HORVU.MOREX.r3.3HG0225490, HORVU.MOREX.r3.2HG0111130

The pathway described above is: detoxification of reactive carbonyls in chloroplasts

Identifier: PWY-6786
Synonyms: detoxification of small reactive electrophile species in chloroplasts
Pathway class: Metabolic Clusters; Detoxification
Linked pathways: (Z)-3-hexanal -> lipid peroxidation; (E)-2-pentenal -> lipid peroxidation; pent-1-en-3-one -> lipid peroxidation; (E)-2-hexenal -> lipd peroxidation; trans-4-hexen-3-one -> lipid peroxidation; but-1-en-3-one -> lipid peroxidation; (Z)-but-2-enal -> lipid peroxidation; acrolein -> lipid peroxidation
Evidence in the reference record: author statement, experimental
References: PMID 21169366, 19616008

Summary (from the reference record of this pathway):
General Background Oxidative stress in plants often occurs in response to biotic and abiotic stresses. The reactive oxygen species that form under oxidative stress can damage numerous biomolecules, including proteins and lipids. The chloroplast, an organelle often subject to oxidative stress, contains a high proportion of linolenic and linoleic acids in its membrane. When these prevalent fatty acids undergo lipid peroxidation, a variety of short-chain carbonyls may be formed. A subset of these, α,β-unsaturated carbonyls, such as acrolein are known to cause damage to cells and tissues. In chloroplasts, this damage can threaten to disrupt to vital process of photosynthesis [PMID 18538576, 19578873, 12694595]. Therefore, several mechnisms for detoxifying these reactive carbonyl compounds are present in chloroplasts [PMID 21169366]. Glutathione-S-transferase (GST)-based modification of toxic compounds is one robust system that is supported by high levels of glutathione in the chloroplast. But, there is evidence that compounds such as acrolein reduce the rate of photosynthesis when glutathione needed for detoxification in not available to allow the function of several Calvin cycle enzymes [PMID 19578873]. The NADPH-dependent set of reactions depicted in this metabolic cluster provide another means for reducing the toxicity of reactive eletrophilic carbonyl compounds in the chloroplast [PMID 21169366, 19616008]. Similar pathways for detoxification are likely to exist in the mitochondria and cytosol, but, they will be carried out by a set of related enzymes present in those compartments [PMID 21169366]. About This Pathway Two different type of enzymatic activities that can be used to minimize the threat posed by reactive carbonyl compounds are shown in this metabolic cluster. AOR acts to reduce the the unsaturated bond on α,β-unsaturated carbonyls, leading to the production of saturated ketones and aldehydes. Although the action of this enzyme is important, it cannot detoxify the whole assortment of reactive carbonyl compounds on its own. First, it does not show strong activity against α,β-unsaturated carbonyls that have more than 5 carbons. Second, the saturated aldehydes produced by AOR can also be dangerous to the plant. Therefore, additional enzymes with over-lapping substrate specificities, namely, a chloroplastic aldo-keto reductase and chloroplastic aldehyde reductase contribute to the protection of this organelle by reducing the carbonyl groups on toxic compounds to yield the corresponding alcohols [PMID 21169366, 19616008].
